Gluconeogenesis in Desulfomicrobium orale DSM 12838

Class: Carbohydrate biosynthesis. Proteins placed by automatic annotation (unreviewed entries).

Member: pyruvate, water dikinase (EC 2.7.9.2). Genes: AXF15_07580 (A0A0X8JT26), AXF15_05775 (A0A109W5W1), AXF15_05770 (A0A120KNU1)
  pyruvate + ATP + H2O = phosphoenolpyruvate + AMP + phosphate + 2 H(+) [RHEA:11364]
Member: glucose-6-phosphate isomerase (EC 5.3.1.9). Genes: pgi (AXF15_03505, A0A109W5K5)
  alpha-D-glucose 6-phosphate = beta-D-fructose 6-phosphate [RHEA:11816]
Member: triose-phosphate isomerase (EC 5.3.1.1). Genes: tpiA (AXF15_07605, A0A0X8JQP5)
  D-glyceraldehyde 3-phosphate = dihydroxyacetone phosphate [RHEA:18585]
